Cell adhesion molecules - Pezoporus occidentalis (night parrot)
KEGG pathway pocc04514
Organism: Pezoporus occidentalis (night parrot) (Eukaryotes > Animals > Birds > Psittaciformes)
Projected from a reference pathway through KEGG orthologs, so not all of it need apply to this organism.
Only part of this genome's gene assignments is listed here.
Class: Environmental Information Processing > Signaling molecules and interaction

Interactions and regulation (reference wiring, genes placed by orthology)
- Key: -> activation, -| inhibition, => induced expression, =| repressed expression, --- binding, -+- dissociation, ..> indirect effect, -/- lost interaction, ... state change.
- CLDN11 group (CLDN11, CLDN34, CLDN12, CLDN16, CLDN1, CLDN18, CLDN25, CLDN14, CLDN10, CLDN19, CLDN5, CLDN23, CLDN2, CLDN20, 134165364 [CLDN], 134165495 [CLDN], 134165496 [CLDN], 134165618 [CLDN], 134167552 [CLDN], 134170583 [CLDN], 134170585 [CLDN], 134170588 [CLDN]) --- CLDN11 group
- OCLN --- OCLN
- F11R --- F11R; ITGB2
- VSIR -> IGSF11
- F11R --- JAM2; JAM3
- JAM3 --- JAM2; JAM3
- JAM2 --- JAM2; JAM3
- ESAM --- ESAM
- CDH5 --- CDH5
- JAM3 --- ITGB2
- NCAM1/NCAM2 --- NCAM1/NCAM2
- NFASC --- the complex of CNTNAP1 + CNTN1
- 134160717 [CDH1] -> 134160717 [CDH1]
- CD99L2 --- CD99L2
- JAM2 --- the complex of ITGB1 + ITGA4
- 134157869 [LRRC4C] -> NTNG1
- MPZ --- MPZ
- 134160717 [CDH1] --- 134160717 [CDH1]
- JAM3 --- ITGB2
- SELE --- GLG1
- NCAM1/NCAM2 -> NCAM1/NCAM2
- 134170852 [CADM3] --- 134170852 [CADM3]
- PTPRM --- PTPRM
- NFASC --- the complex of CNTNAP1 + CNTN1
- 134160718 [CDH3] --- 134160718 [CDH3]
- 134156213 [CDH4] -> 134156213 [CDH4]
- CDH15 --- CDH15

Genes
- 134160717: cadherin 1, type 1, E-cadherin [K05689]
- PTPRM (134171049): receptor-type tyrosine-protein phosphatase mu [K05693; EC 3.1.3.48]
- PTPRF (134162931): receptor-type tyrosine-protein phosphatase F [K05695; EC 3.1.3.48]
- ITGB1 (134165120): integrin beta 1 [K05719]
- CLDN11 (134155639): claudin [K06087]
- CLDN34 (134155966): claudin [K06087]
- CLDN12 (134156696): claudin [K06087]
- CLDN16 (134157364): claudin [K06087]
- CLDN1 (134157416): claudin [K06087]
- CLDN18 (134157479): claudin [K06087]
- CLDN25 (134158498): claudin [K06087]
- 134165364: claudin [K06087]
- CLDN14 (134165471): claudin [K06087]
- 134165495: claudin [K06087]
- 134165496: claudin [K06087]
- 134165618: claudin [K06087]
- CLDN10 (134166713): claudin [K06087]
- CLDN19 (134167551): claudin [K06087]
- 134167552: claudin [K06087]
- CLDN5 (134170231): claudin [K06087]
- 134170583: claudin [K06087]
- 134170585: claudin [K06087]
- 134170588: claudin [K06087]
- CLDN23 (134173494): claudin [K06087]
- CLDN2 (134175001): claudin [K06087]
- CLDN20 (134175220): claudin [K06087]
- OCLN (134171812): occludin [K06088]
- F11R (134173090): junctional adhesion molecule 1 [K06089]
- SDC1 (134157452): syndecan 1 [K06257]
- ITGB2 (134155585): integrin beta 2 [K06464]
- CD28 (134175099): CD28 antigen [K06470]
- ITGA4 (134175142): integrin alpha 4 [K06483]
- ITGA6 (134156597): integrin alpha 6 [K06485]
- ITGAV (134169993): integrin alpha V [K06487]
- NCAM1 (134158577): neural cell adhesion molecule [K06491]
- NCAM2 (134165397): neural cell adhesion molecule [K06491]
- SELE (134155224): selectin, endothelial cell [K06494]
- CD99L2 (134160866): CD99 antigen [K06520]
- CDH5 (134163432): cadherin 5, type 2, VE-cadherin [K06533]
- ITGA8 (134166216): integrin alpha 8 [K06584]
- ITGA9 (134167144): integrin alpha 9 [K06585]
- ITGB8 (134162614): integrin beta 8 [K06591]
- NECTIN3 (134166367): poliovirus receptor-related protein 3 [K06592]
- 134175101: inducible T-cell co-stimulator [K06713]
- JAM2 (134165401): junctional adhesion molecule 2 [K06735]
- 134160488: programmed cell death 1 ligand 1 [K06745]
- NFASC (134156939): neurofascin [K06757]
- CNTN1 (134160359): contactin 1 [K06759]
- MPZ (134170867): myelin protein zero [K06770]
- 134170852: cell adhesion molecule 3 [K06780]
- JAM3 (134164308): junctional adhesion molecule 3 [K06785]
- ESAM (134158636): endothelial cell adhesion molecule [K06787]
- IGSF11 (134170905): immunoglobulin superfamily, member 11 [K06791]
- 134160718: cadherin 3, type 1, P-cadherin [K06796]
- 134156213: cadherin 4, type 1, R-cadherin [K06797]
- CDH15 (134168869): cadherin 15, M-cadherin [K06809]
- GLG1 (134158872): Golgi apparatus protein 1 [K06816]
- NLGN1 (134155720): neuroligin [K07378]
- NLGN4X (134156041): neuroligin [K07378]
- 134156838: neuroligin [K07378]
- NLGN3 (134169516): neuroligin [K07378]
- CNTNAP1 (134168243): contactin associated protein 1 [K07379]
- NTNG1 (134162277): netrin-G1 [K07522]
- 134157869: netrin-G1 ligand [K07523]
- SDC3 (134159976): syndecan 3 [K16337]
- SDC4 (134175860): syndecan 4 [K16338]
- NTNG2 (134175480): netrin-G2 [K16359]
- VSIR (134160040): V-type immunoglobulin domain-containing suppressor of T-cell activation [K23268]
- SLITRK1 (134173170): SLIT and NTRK-like protein 1 [K25832]
- SLITRK2 (134175047): SLIT and NTRK-like protein 2 [K25833]
- SLITRK3 (134155845): SLIT and NTRK-like protein 3 [K25834]
- SLITRK6 (134166684): SLIT and NTRK-like protein 6 [K25837]
